Organism: Oryza sativa Japonica Group
Source: PlantRegMap (part 2 of 2)

Genes with the motif in their promoter, continued:
LOC_Os06g12140, LOC_Os06g12150, LOC_Os06g12290, LOC_Os06g13160, LOC_Os06g13320, LOC_Os06g13420, LOC_Os06g13620, LOC_Os06g13800, LOC_Os06g13890, LOC_Os06g13970, LOC_Os06g13999, LOC_Os06g14040, LOC_Os06g14170, LOC_Os06g14280, LOC_Os06g14560, LOC_Os06g14640, LOC_Os06g14700, LOC_Os06g14740, LOC_Os06g14770, LOC_Os06g15240, LOC_Os06g15400, LOC_Os06g15750, LOC_Os06g16130, LOC_Os06g16390, LOC_Os06g16710,
LOC_Os06g16990, LOC_Os06g17280, LOC_Os06g17400, LOC_Os06g17450, LOC_Os06g17500, LOC_Os06g18160, LOC_Os06g18830, LOC_Os06g19030, LOC_Os06g19220, LOC_Os06g19250, LOC_Os06g19390, LOC_Os06g19444, LOC_Os06g19780, LOC_Os06g19940, LOC_Os06g20090, LOC_Os06g20354, LOC_Os06g20640, LOC_Os06g20750, LOC_Os06g20760, LOC_Os06g21010, LOC_Os06g21090, LOC_Os06g21600, LOC_Os06g21650, LOC_Os06g22390, LOC_Os06g22900,
LOC_Os06g22919, LOC_Os06g23180, LOC_Os06g23210, LOC_Os06g23684, LOC_Os06g24000, LOC_Os06g24480, LOC_Os06g24550, LOC_Os06g24690, LOC_Os06g24910, LOC_Os06g26000, LOC_Os06g27590, LOC_Os06g27740, LOC_Os06g27760, LOC_Os06g28520, LOC_Os06g28960, LOC_Os06g29050, LOC_Os06g29310, LOC_Os06g29320, LOC_Os06g29430, LOC_Os06g29490, LOC_Os06g29800, LOC_Os06g29830, LOC_Os06g29844, LOC_Os06g30140, LOC_Os06g30380,
LOC_Os06g30550, LOC_Os06g30700, LOC_Os06g30710, LOC_Os06g30870, LOC_Os06g30990, LOC_Os06g31300, LOC_Os06g31780, LOC_Os06g32530, LOC_Os06g33110, LOC_Os06g33130, LOC_Os06g33240, LOC_Os06g33520, LOC_Os06g33580, LOC_Os06g34250, LOC_Os06g34450, LOC_Os06g34460, LOC_Os06g34540, LOC_Os06g34550, LOC_Os06g34900, LOC_Os06g35350, LOC_Os06g35420, LOC_Os06g35574, LOC_Os06g35730, LOC_Os06g35910, LOC_Os06g35920,
LOC_Os06g35990, LOC_Os06g36160, LOC_Os06g36230, LOC_Os06g36460, LOC_Os06g36800, LOC_Os06g36930, LOC_Os06g36950, LOC_Os06g37130, LOC_Os06g37450, LOC_Os06g37530, LOC_Os06g37760, LOC_Os06g37770, LOC_Os06g37790, LOC_Os06g38540, LOC_Os06g38780, LOC_Os06g38960, LOC_Os06g39260, LOC_Os06g39500, LOC_Os06g39760, LOC_Os06g39880, LOC_Os06g40220, LOC_Os06g40310, LOC_Os06g40410, LOC_Os06g40430, LOC_Os06g40570,
LOC_Os06g40710, LOC_Os06g40900, LOC_Os06g40930, LOC_Os06g41170, LOC_Os06g41210, LOC_Os06g41380, LOC_Os06g41540, LOC_Os06g41630, LOC_Os06g41650, LOC_Os06g41710, LOC_Os06g41720, LOC_Os06g42000, LOC_Os06g42070, LOC_Os06g42210, LOC_Os06g42550, LOC_Os06g42610, LOC_Os06g42810, LOC_Os06g42824, LOC_Os06g42840, LOC_Os06g43240, LOC_Os06g43250, LOC_Os06g43384, LOC_Os06g43800, LOC_Os06g44070, LOC_Os06g44190,
LOC_Os06g44380, LOC_Os06g44450, LOC_Os06g44470, LOC_Os06g44620, LOC_Os06g44640, LOC_Os06g44660, LOC_Os06g45390, LOC_Os06g45510, LOC_Os06g45570, LOC_Os06g45840, LOC_Os06g45930, LOC_Os06g46030, LOC_Os06g46190, LOC_Os06g46230, LOC_Os06g46372, LOC_Os06g46430, LOC_Os06g46580, LOC_Os06g46940, LOC_Os06g47000, LOC_Os06g47010, LOC_Os06g47020, LOC_Os06g47150, LOC_Os06g47350, LOC_Os06g47610, LOC_Os06g47730,
LOC_Os06g47740, LOC_Os06g47830, LOC_Os06g47834, LOC_Os06g48040, LOC_Os06g48150, LOC_Os06g48710, LOC_Os06g48889, LOC_Os06g48960, LOC_Os06g49330, LOC_Os06g49690, LOC_Os06g49860, LOC_Os06g50110, LOC_Os06g50300, LOC_Os06g50310, LOC_Os06g50330, LOC_Os06g50789, LOC_Os06g50930, LOC_Os06g51084, LOC_Os06g51220, LOC_Os06g51340, LOC_Os06g51350, LOC_Os06g51410, LOC_Os07g01060, LOC_Os07g01070, LOC_Os07g01330,
LOC_Os07g01350, LOC_Os07g01590, LOC_Os07g02080, LOC_Os07g02710, LOC_Os07g02780, LOC_Os07g02810, LOC_Os07g03970, LOC_Os07g04470, LOC_Os07g04500, LOC_Os07g04510, LOC_Os07g04650, LOC_Os07g04990, LOC_Os07g05145, LOC_Os07g05210, LOC_Os07g05230, LOC_Os07g05240, LOC_Os07g05420, LOC_Os07g05700, LOC_Os07g05850, LOC_Os07g05940, LOC_Os07g06060, LOC_Os07g06070, LOC_Os07g06490, LOC_Os07g06500, LOC_Os07g06510,
LOC_Os07g06850, LOC_Os07g07080, LOC_Os07g07194, LOC_Os07g07210, LOC_Os07g07220, LOC_Os07g07270, LOC_Os07g07340, LOC_Os07g07400, LOC_Os07g07490, LOC_Os07g07510, LOC_Os07g07590, LOC_Os07g07600, LOC_Os07g07709, LOC_Os07g07800, LOC_Os07g07820, LOC_Os07g08060, LOC_Os07g08150, LOC_Os07g08340, LOC_Os07g08380, LOC_Os07g08390, LOC_Os07g08460, LOC_Os07g08760, LOC_Os07g08890, LOC_Os07g09060, LOC_Os07g09200,
LOC_Os07g09350, LOC_Os07g09690, LOC_Os07g10030, LOC_Os07g10510, LOC_Os07g10520, LOC_Os07g10590, LOC_Os07g10770, LOC_Os07g10840, LOC_Os07g10870, LOC_Os07g11050, LOC_Os07g11430, LOC_Os07g12250, LOC_Os07g12530, LOC_Os07g13170, LOC_Os07g13360, LOC_Os07g13510, LOC_Os07g14140, LOC_Os07g14280, LOC_Os07g15050, LOC_Os07g15590, LOC_Os07g15860, LOC_Os07g16280, LOC_Os07g16500, LOC_Os07g17290, LOC_Os07g17730,
LOC_Os07g18050, LOC_Os07g18300, LOC_Os07g18320, LOC_Os07g19030, LOC_Os07g19190, LOC_Os07g19460, LOC_Os07g20150, LOC_Os07g20370, LOC_Os07g20420, LOC_Os07g20840, LOC_Os07g22390, LOC_Os07g22400, LOC_Os07g22940, LOC_Os07g22950, LOC_Os07g23430, LOC_Os07g23630, LOC_Os07g23710, LOC_Os07g23720, LOC_Os07g23780, LOC_Os07g23900, LOC_Os07g23960, LOC_Os07g23980, LOC_Os07g25022, LOC_Os07g25250, LOC_Os07g25310,
LOC_Os07g25390, LOC_Os07g25420, LOC_Os07g25790, LOC_Os07g26210, LOC_Os07g26740, LOC_Os07g26950, LOC_Os07g27190, LOC_Os07g27490, LOC_Os07g27570, LOC_Os07g27620, LOC_Os07g27630, LOC_Os07g27790, LOC_Os07g27930, LOC_Os07g28260, LOC_Os07g28410, LOC_Os07g28644, LOC_Os07g28650, LOC_Os07g28900, LOC_Os07g29070, LOC_Os07g29300, LOC_Os07g29380, LOC_Os07g29450, LOC_Os07g29740, LOC_Os07g30120, LOC_Os07g30774,
LOC_Os07g31300, LOC_Os07g31410, LOC_Os07g31550, LOC_Os07g31940, LOC_Os07g32350, LOC_Os07g32570, LOC_Os07g32590, LOC_Os07g32940, LOC_Os07g33690, LOC_Os07g33770, LOC_Os07g34150, LOC_Os07g34180, LOC_Os07g34950, LOC_Os07g35050, LOC_Os07g35260, LOC_Os07g35270, LOC_Os07g35335, LOC_Os07g35340, LOC_Os07g36090, LOC_Os07g36100, LOC_Os07g36140, LOC_Os07g36330, LOC_Os07g36610, LOC_Os07g36730, LOC_Os07g36820,
LOC_Os07g37000, LOC_Os07g37030, LOC_Os07g37250, LOC_Os07g37490, LOC_Os07g37550, LOC_Os07g37590, LOC_Os07g37620, LOC_Os07g38850, LOC_Os07g38880, LOC_Os07g38950, LOC_Os07g38960, LOC_Os07g38980, LOC_Os07g39520, LOC_Os07g39570, LOC_Os07g39580, LOC_Os07g39630, LOC_Os07g39970, LOC_Os07g40290, LOC_Os07g40660, LOC_Os07g40780, LOC_Os07g40820, LOC_Os07g40880, LOC_Os07g41000, LOC_Os07g41090, LOC_Os07g41220,
LOC_Os07g41370, LOC_Os07g41420, LOC_Os07g41460, LOC_Os07g41580, LOC_Os07g41670, LOC_Os07g41680, LOC_Os07g41694, LOC_Os07g42260, LOC_Os07g42395, LOC_Os07g42400, LOC_Os07g42470, LOC_Os07g42590, LOC_Os07g42650, LOC_Os07g42730, LOC_Os07g42910, LOC_Os07g42970, LOC_Os07g43340, LOC_Os07g43570, LOC_Os07g43690, LOC_Os07g43830, LOC_Os07g43910, LOC_Os07g43950, LOC_Os07g44000, LOC_Os07g44100, LOC_Os07g44170,
LOC_Os07g44410, LOC_Os07g44560, LOC_Os07g44570, LOC_Os07g44880, LOC_Os07g45480, LOC_Os07g45930, LOC_Os07g46070, LOC_Os07g46150, LOC_Os07g46470, LOC_Os07g46540, LOC_Os07g46620, LOC_Os07g46640, LOC_Os07g47100, LOC_Os07g47130, LOC_Os07g47580, LOC_Os07g47640, LOC_Os07g47750, LOC_Os07g47910, LOC_Os07g48160, LOC_Os07g48180, LOC_Os07g48190, LOC_Os07g48440, LOC_Os07g48630, LOC_Os07g48980, LOC_Os07g49090,
LOC_Os07g49100, LOC_Os07g49340, LOC_Os07g49410, LOC_Os07g49460, LOC_Os08g01380, LOC_Os08g01530, LOC_Os08g01540, LOC_Os08g01610, LOC_Os08g01720, LOC_Os08g02204, LOC_Os08g02210, LOC_Os08g02390, LOC_Os08g02420, LOC_Os08g02430, LOC_Os08g02590, LOC_Os08g02690, LOC_Os08g02980, LOC_Os08g03280, LOC_Os08g03290, LOC_Os08g03430, LOC_Os08g04480, LOC_Os08g04490, LOC_Os08g04500, LOC_Os08g04590, LOC_Os08g04750,
LOC_Os08g04780, LOC_Os08g04790, LOC_Os08g04939, LOC_Os08g05020, LOC_Os08g05040, LOC_Os08g05050, LOC_Os08g05140, LOC_Os08g05820, LOC_Os08g05840, LOC_Os08g05860, LOC_Os08g05950, LOC_Os08g06450, LOC_Os08g06474, LOC_Os08g06480, LOC_Os08g06500, LOC_Os08g06520, LOC_Os08g06840, LOC_Os08g07200, LOC_Os08g07280, LOC_Os08g08500, LOC_Os08g08860, LOC_Os08g09100, LOC_Os08g09490, LOC_Os08g09570, LOC_Os08g09850,
LOC_Os08g09930, LOC_Os08g10350, LOC_Os08g10500, LOC_Os08g10560, LOC_Os08g10570, LOC_Os08g10620, LOC_Os08g10680, LOC_Os08g10690, LOC_Os08g10740, LOC_Os08g11120, LOC_Os08g11130, LOC_Os08g11880, LOC_Os08g11890, LOC_Os08g12430, LOC_Os08g12610, LOC_Os08g12820, LOC_Os08g13469, LOC_Os08g13900, LOC_Os08g14300, LOC_Os08g14490, LOC_Os08g14800, LOC_Os08g14980, LOC_Os08g15264, LOC_Os08g15370, LOC_Os08g15430,
LOC_Os08g15460, LOC_Os08g15510, LOC_Os08g15620, LOC_Os08g16359, LOC_Os08g16570, LOC_Os08g16600, LOC_Os08g16630, LOC_Os08g16690, LOC_Os08g16720, LOC_Os08g16730, LOC_Os08g17050, LOC_Os08g17600, LOC_Os08g17610, LOC_Os08g17650, LOC_Os08g17655, LOC_Os08g17670, LOC_Os08g17680, LOC_Os08g18079, LOC_Os08g19105, LOC_Os08g19140, LOC_Os08g19240, LOC_Os08g19740, LOC_Os08g20270, LOC_Os08g20310, LOC_Os08g20359,
LOC_Os08g20379, LOC_Os08g20400, LOC_Os08g20590, LOC_Os08g21210, LOC_Os08g22130, LOC_Os08g22250, LOC_Os08g22852, LOC_Os08g23280, LOC_Os08g23330, LOC_Os08g23350, LOC_Os08g23754, LOC_Os08g23920, LOC_Os08g23930, LOC_Os08g24020, LOC_Os08g24050, LOC_Os08g24660, LOC_Os08g25270, LOC_Os08g25280, LOC_Os08g25410, LOC_Os08g25590, LOC_Os08g26200, LOC_Os08g26544, LOC_Os08g26630, LOC_Os08g26790, LOC_Os08g27130,
LOC_Os08g27470, LOC_Os08g27960, LOC_Os08g28120, LOC_Os08g28930, LOC_Os08g29180, LOC_Os08g29210, LOC_Os08g29220, LOC_Os08g29590, LOC_Os08g29600, LOC_Os08g29669, LOC_Os08g29690, LOC_Os08g29750, LOC_Os08g30380, LOC_Os08g30500, LOC_Os08g30740, LOC_Os08g30810, LOC_Os08g30820, LOC_Os08g30830, LOC_Os08g30850, LOC_Os08g31380, LOC_Os08g31580, LOC_Os08g31860, LOC_Os08g31930, LOC_Os08g31940, LOC_Os08g32060,
LOC_Os08g32070, LOC_Os08g32090, LOC_Os08g32680, LOC_Os08g32800, LOC_Os08g32970, LOC_Os08g32980, LOC_Os08g33010, LOC_Os08g33100, LOC_Os08g33120, LOC_Os08g33190, LOC_Os08g33370, LOC_Os08g33440, LOC_Os08g33460, LOC_Os08g33470, LOC_Os08g33550, LOC_Os08g33580, LOC_Os08g33650, LOC_Os08g33820, LOC_Os08g33860, LOC_Os08g33940, LOC_Os08g34100, LOC_Os08g34130, LOC_Os08g34150, LOC_Os08g34560, LOC_Os08g34840,
LOC_Os08g34940, LOC_Os08g34970, LOC_Os08g35400, LOC_Os08g35430, LOC_Os08g35500, LOC_Os08g35910, LOC_Os08g35920, LOC_Os08g35960, LOC_Os08g35980, LOC_Os08g35990, LOC_Os08g36120, LOC_Os08g36330, LOC_Os08g36480, LOC_Os08g36500, LOC_Os08g36610, LOC_Os08g36774, LOC_Os08g36920, LOC_Os08g37140, LOC_Os08g37240, LOC_Os08g37456, LOC_Os08g37590, LOC_Os08g37605, LOC_Os08g37740, LOC_Os08g37960, LOC_Os08g38050,
LOC_Os08g38100, LOC_Os08g38300, LOC_Os08g38450, LOC_Os08g38680, LOC_Os08g39300, LOC_Os08g39610, LOC_Os08g39950, LOC_Os08g40555, LOC_Os08g40570, LOC_Os08g40820, LOC_Os08g40850, LOC_Os08g40950, LOC_Os08g41030, LOC_Os08g41370, LOC_Os08g41380, LOC_Os08g41530, LOC_Os08g41750, LOC_Os08g41980, LOC_Os08g42000, LOC_Os08g42010, LOC_Os08g42180, LOC_Os08g42540, LOC_Os08g42550, LOC_Os08g42600, LOC_Os08g42610,
LOC_Os08g42820, LOC_Os08g42880, LOC_Os08g43220, LOC_Os08g43230, LOC_Os08g43420, LOC_Os08g43550, LOC_Os08g43580, LOC_Os08g44050, LOC_Os08g44070, LOC_Os08g44200, LOC_Os08g44730, LOC_Os08g44900, LOC_Os08g45110, LOC_Os09g01370, LOC_Os09g01375, LOC_Os09g01520, LOC_Os09g02390, LOC_Os09g02540, LOC_Os09g02850, LOC_Os09g04030, LOC_Os09g04250, LOC_Os09g04508, LOC_Os09g04670, LOC_Os09g04700, LOC_Os09g06560,
LOC_Os09g07780, LOC_Os09g08000, LOC_Os09g08280, LOC_Os09g08525, LOC_Os09g08590, LOC_Os09g08600, LOC_Os09g09290, LOC_Os09g09450, LOC_Os09g09490, LOC_Os09g10690, LOC_Os09g10750, LOC_Os09g10800, LOC_Os09g11000, LOC_Os09g11130, LOC_Os09g11520, LOC_Os09g11580, LOC_Os09g11620, LOC_Os09g11690, LOC_Os09g11700, LOC_Os09g12300, LOC_Os09g12540, LOC_Os09g12570, LOC_Os09g12600, LOC_Os09g12920, LOC_Os09g12990,
LOC_Os09g13450, LOC_Os09g13530, LOC_Os09g13740, LOC_Os09g14080, LOC_Os09g14510, LOC_Os09g14840, LOC_Os09g14860, LOC_Os09g15060, LOC_Os09g15170, LOC_Os09g15330, LOC_Os09g15770, LOC_Os09g16440, LOC_Os09g16520, LOC_Os09g16770, LOC_Os09g16970, LOC_Os09g17170, LOC_Os09g17230, LOC_Os09g17730, LOC_Os09g18270, LOC_Os09g18320, LOC_Os09g18560, LOC_Os09g19150, LOC_Os09g19500, LOC_Os09g19840, LOC_Os09g19880,
LOC_Os09g19960, LOC_Os09g20110, LOC_Os09g20140, LOC_Os09g20300, LOC_Os09g20350, LOC_Os09g20380, LOC_Os09g20390, LOC_Os09g20480, LOC_Os09g20660, LOC_Os09g21030, LOC_Os09g21110, LOC_Os09g21210, LOC_Os09g21510, LOC_Os09g21990, LOC_Os09g22080, LOC_Os09g22230, LOC_Os09g23170, LOC_Os09g23480, LOC_Os09g23670, LOC_Os09g23690, LOC_Os09g23730, LOC_Os09g24408, LOC_Os09g24610, LOC_Os09g24780, LOC_Os09g24850,
LOC_Os09g24990, LOC_Os09g25470, LOC_Os09g25640, LOC_Os09g25740, LOC_Os09g26050, LOC_Os09g26240, LOC_Os09g26250, LOC_Os09g26350, LOC_Os09g26580, LOC_Os09g26590, LOC_Os09g26860, LOC_Os09g27140, LOC_Os09g27240, LOC_Os09g27330, LOC_Os09g27550, LOC_Os09g27560, LOC_Os09g27740, LOC_Os09g28090, LOC_Os09g28100, LOC_Os09g28230, LOC_Os09g28300, LOC_Os09g28440, LOC_Os09g29070, LOC_Os09g29170, LOC_Os09g29239,
LOC_Os09g29680, LOC_Os09g29840, LOC_Os09g29850, LOC_Os09g29900, LOC_Os09g30000, LOC_Os09g30340, LOC_Os09g30474, LOC_Os09g30970, LOC_Os09g31019, LOC_Os09g31031, LOC_Os09g31050, LOC_Os09g31060, LOC_Os09g31350, LOC_Os09g32220, LOC_Os09g32430, LOC_Os09g32540, LOC_Os09g32560, LOC_Os09g32790, LOC_Os09g32920, LOC_Os09g32930, LOC_Os09g32968, LOC_Os09g32972, LOC_Os09g33550, LOC_Os09g33610, LOC_Os09g34060,
LOC_Os09g34170, LOC_Os09g34910, LOC_Os09g35580, LOC_Os09g35620, LOC_Os09g35960, LOC_Os09g36030, LOC_Os09g36450, LOC_Os09g36710, LOC_Os09g36735, LOC_Os09g36800, LOC_Os09g37070, LOC_Os09g37300, LOC_Os09g37810, LOC_Os09g37910, LOC_Os09g38020, LOC_Os09g38110, LOC_Os09g38320, LOC_Os09g39130, LOC_Os09g39260, LOC_Os09g39280, LOC_Os09g39960, LOC_Os09g39970, LOC_Os10g01044, LOC_Os10g01150, LOC_Os10g01164,
LOC_Os10g01420, LOC_Os10g02330, LOC_Os10g02480, LOC_Os10g03270, LOC_Os10g03370, LOC_Os10g03420, LOC_Os10g03550, LOC_Os10g03770, LOC_Os10g04400, LOC_Os10g04630, LOC_Os10g05030, LOC_Os10g05050, LOC_Os10g05610, LOC_Os10g05650, LOC_Os10g05720, LOC_Os10g07114, LOC_Os10g07120, LOC_Os10g07280, LOC_Os10g07538, LOC_Os10g07990, LOC_Os10g08474, LOC_Os10g08590, LOC_Os10g08730, LOC_Os10g08980, LOC_Os10g09740,
LOC_Os10g10090, LOC_Os10g10630, LOC_Os10g10970, LOC_Os10g11970, LOC_Os10g12090, LOC_Os10g13540, LOC_Os10g13840, LOC_Os10g13900, LOC_Os10g14860, LOC_Os10g16650, LOC_Os10g17590, LOC_Os10g17780, LOC_Os10g18084, LOC_Os10g18150, LOC_Os10g18180, LOC_Os10g18500, LOC_Os10g19030, LOC_Os10g19100, LOC_Os10g19330, LOC_Os10g19331, LOC_Os10g19904, LOC_Os10g20070, LOC_Os10g20139, LOC_Os10g20230, LOC_Os10g20470,
LOC_Os10g20630, LOC_Os10g20690, LOC_Os10g20990, LOC_Os10g21020, LOC_Os10g21050, LOC_Os10g21100, LOC_Os10g21574, LOC_Os10g21800, LOC_Os10g22330, LOC_Os10g22450, LOC_Os10g22600, LOC_Os10g22610, LOC_Os10g22680, LOC_Os10g23204, LOC_Os10g23890, LOC_Os10g24110, LOC_Os10g25060, LOC_Os10g25140, LOC_Os10g25380, LOC_Os10g25487, LOC_Os10g25830, LOC_Os10g26070, LOC_Os10g26150, LOC_Os10g26480, LOC_Os10g26840,
LOC_Os10g26850, LOC_Os10g27360, LOC_Os10g27460, LOC_Os10g27470, LOC_Os10g28210, LOC_Os10g28480, LOC_Os10g28540, LOC_Os10g28580, LOC_Os10g28690, LOC_Os10g28850, LOC_Os10g29090, LOC_Os10g29250, LOC_Os10g29290, LOC_Os10g29320, LOC_Os10g30070, LOC_Os10g30230, LOC_Os10g30240, LOC_Os10g30520, LOC_Os10g30850, LOC_Os10g31030, LOC_Os10g31050, LOC_Os10g31360, LOC_Os10g31810, LOC_Os10g31900, LOC_Os10g32010,
LOC_Os10g32060, LOC_Os10g32090, LOC_Os10g32140, LOC_Os10g32570, LOC_Os10g32680, LOC_Os10g32730, LOC_Os10g32810, LOC_Os10g32840, LOC_Os10g32970, LOC_Os10g33230, LOC_Os10g33270, LOC_Os10g33275, LOC_Os10g33360, LOC_Os10g33430, LOC_Os10g33500, LOC_Os10g34520, LOC_Os10g34750, LOC_Os10g35070, LOC_Os10g35310, LOC_Os10g35320, LOC_Os10g35370, LOC_Os10g35810, LOC_Os10g36010, LOC_Os10g36030, LOC_Os10g36180,
LOC_Os10g36430, LOC_Os10g36626, LOC_Os10g36750, LOC_Os10g36760, LOC_Os10g36800, LOC_Os10g36900, LOC_Os10g37480, LOC_Os10g37640, LOC_Os10g37780, LOC_Os10g37880, LOC_Os10g37899, LOC_Os10g37970, LOC_Os10g38060, LOC_Os10g38100, LOC_Os10g38206, LOC_Os10g38440, LOC_Os10g38460, LOC_Os10g38520, LOC_Os10g38550, LOC_Os10g38570, LOC_Os10g38680, LOC_Os10g38940, LOC_Os10g39140, LOC_Os10g39410, LOC_Os10g39720,
LOC_Os10g39730, LOC_Os10g39760, LOC_Os10g39930, LOC_Os10g40080, LOC_Os10g40130, LOC_Os10g40300, LOC_Os10g40324, LOC_Os10g40370, LOC_Os10g40540, LOC_Os10g40550, LOC_Os10g40555, LOC_Os10g40920, LOC_Os10g41050, LOC_Os10g41070, LOC_Os10g41083, LOC_Os10g41090, LOC_Os10g41340, LOC_Os10g41490, LOC_Os10g41650, LOC_Os10g41780, LOC_Os10g41829, LOC_Os10g41880, LOC_Os10g41930, LOC_Os10g42150, LOC_Os10g42170,
LOC_Os10g42320, LOC_Os11g01280, LOC_Os11g01420, LOC_Os11g01510, LOC_Os11g01520, LOC_Os11g01580, LOC_Os11g01670, LOC_Os11g01770, LOC_Os11g02250, LOC_Os11g02260, LOC_Os11g02340, LOC_Os11g02350, LOC_Os11g02360, LOC_Os11g02630, LOC_Os11g02660, LOC_Os11g03050, LOC_Os11g03120, LOC_Os11g03180, LOC_Os11g03410, LOC_Os11g04080, LOC_Os11g04370, LOC_Os11g04690, LOC_Os11g04700, LOC_Os11g04850, LOC_Os11g04990,
LOC_Os11g05040, LOC_Os11g05070, LOC_Os11g05460, LOC_Os11g05630, LOC_Os11g05640, LOC_Os11g05680, LOC_Os11g05790, LOC_Os11g05840, LOC_Os11g05930, LOC_Os11g05980, LOC_Os11g06000, LOC_Os11g06240, LOC_Os11g06370, LOC_Os11g06590, LOC_Os11g06595, LOC_Os11g06770, LOC_Os11g06860, LOC_Os11g06930, LOC_Os11g07770, LOC_Os11g07911, LOC_Os11g08120, LOC_Os11g08470, LOC_Os11g08480, LOC_Os11g08520, LOC_Os11g08740,
LOC_Os11g08880, LOC_Os11g08980, LOC_Os11g09000, LOC_Os11g09280, LOC_Os11g09418, LOC_Os11g09540, LOC_Os11g09640, LOC_Os11g09820, LOC_Os11g09979, LOC_Os11g10480, LOC_Os11g10540, LOC_Os11g10920, LOC_Os11g10980, LOC_Os11g11310, LOC_Os11g11500, LOC_Os11g11520, LOC_Os11g11600, LOC_Os11g11610, LOC_Os11g12290, LOC_Os11g13580, LOC_Os11g13850, LOC_Os11g13934, LOC_Os11g14020, LOC_Os11g14030, LOC_Os11g14060,
LOC_Os11g14500, LOC_Os11g14950, LOC_Os11g15200, LOC_Os11g15430, LOC_Os11g15750, LOC_Os11g16350, LOC_Os11g17760, LOC_Os11g17910, LOC_Os11g17920, LOC_Os11g17930, LOC_Os11g17940, LOC_Os11g18130, LOC_Os11g18690, LOC_Os11g18730, LOC_Os11g19210, LOC_Os11g19764, LOC_Os11g19770, LOC_Os11g19810, LOC_Os11g20190, LOC_Os11g20554, LOC_Os11g21990, LOC_Os11g22430, LOC_Os11g22449, LOC_Os11g22660, LOC_Os11g23860,
LOC_Os11g24120, LOC_Os11g24430, LOC_Os11g24570, LOC_Os11g24730, LOC_Os11g24800, LOC_Os11g25420, LOC_Os11g25530, LOC_Os11g26220, LOC_Os11g26630, LOC_Os11g27240, LOC_Os11g27670, LOC_Os11g28150, LOC_Os11g28380, LOC_Os11g29760, LOC_Os11g29850, LOC_Os11g29930, LOC_Os11g30040, LOC_Os11g30500, LOC_Os11g30520, LOC_Os11g30620, LOC_Os11g30750, LOC_Os11g30950, LOC_Os11g31080, LOC_Os11g31450, LOC_Os11g31880,
LOC_Os11g31900, LOC_Os11g31910, LOC_Os11g32090, LOC_Os11g32220, LOC_Os11g32260, LOC_Os11g32280, LOC_Os11g32410, LOC_Os11g32650, LOC_Os11g32759, LOC_Os11g32810, LOC_Os11g32859, LOC_Os11g33040, LOC_Os11g33100, LOC_Os11g34320, LOC_Os11g34390, LOC_Os11g34450, LOC_Os11g34470, LOC_Os11g34490, LOC_Os11g34640, LOC_Os11g34790, LOC_Os11g35110, LOC_Os11g35890, LOC_Os11g36440, LOC_Os11g36460, LOC_Os11g36490,
LOC_Os11g36790, LOC_Os11g36840, LOC_Os11g37000, LOC_Os11g37140, LOC_Os11g37290, LOC_Os11g37480, LOC_Os11g37759, LOC_Os11g37910, LOC_Os11g38020, LOC_Os11g38180, LOC_Os11g38320, LOC_Os11g38330, LOC_Os11g38420, LOC_Os11g38910, LOC_Os11g39220, LOC_Os11g39830, LOC_Os11g40249, LOC_Os11g40590, LOC_Os11g40770, LOC_Os11g41620, LOC_Os11g41630, LOC_Os11g41780, LOC_Os11g42030, LOC_Os11g42340, LOC_Os11g42420,
LOC_Os11g42780, LOC_Os11g42790, LOC_Os11g43000, LOC_Os11g43340, LOC_Os11g43400, LOC_Os11g43450, LOC_Os11g43860, LOC_Os11g43870, LOC_Os11g44200, LOC_Os11g44310, LOC_Os11g45270, LOC_Os11g45420, LOC_Os11g45620, LOC_Os11g45809, LOC_Os11g47494, LOC_Os11g47860, LOC_Os12g01130, LOC_Os12g01160, LOC_Os12g01270, LOC_Os12g01300, LOC_Os12g01810, LOC_Os12g01955, LOC_Os12g01970, LOC_Os12g01980, LOC_Os12g01990,
LOC_Os12g02090, LOC_Os12g02094, LOC_Os12g02210, LOC_Os12g02220, LOC_Os12g02280, LOC_Os12g02380, LOC_Os12g02430, LOC_Os12g02460, LOC_Os12g02660, LOC_Os12g02820, LOC_Os12g02920, LOC_Os12g03150, LOC_Os12g03601, LOC_Os12g03750, LOC_Os12g03780, LOC_Os12g04010, LOC_Os12g04160, LOC_Os12g04490, LOC_Os12g04680, LOC_Os12g04740, LOC_Os12g04924, LOC_Os12g04934, LOC_Os12g05070, LOC_Os12g05330, LOC_Os12g05540,
LOC_Os12g05740, LOC_Os12g05810, LOC_Os12g06110, LOC_Os12g06270, LOC_Os12g06330, LOC_Os12g06335, LOC_Os12g06380, LOC_Os12g06430, LOC_Os12g06550, LOC_Os12g06560, LOC_Os12g06590, LOC_Os12g06730, LOC_Os12g06800, LOC_Os12g06980, LOC_Os12g07100, LOC_Os12g07380, LOC_Os12g07470, LOC_Os12g07620, LOC_Os12g07650, LOC_Os12g07750, LOC_Os12g07850, LOC_Os12g07860, LOC_Os12g07900, LOC_Os12g07950, LOC_Os12g08140,
LOC_Os12g08300, LOC_Os12g08600, LOC_Os12g08680, LOC_Os12g08700, LOC_Os12g08740, LOC_Os12g08770, LOC_Os12g09070, LOC_Os12g09230, LOC_Os12g09630, LOC_Os12g09820, LOC_Os12g09990, LOC_Os12g10220, LOC_Os12g10340, LOC_Os12g10920, LOC_Os12g11500, LOC_Os12g11800, LOC_Os12g12270, LOC_Os12g12950, LOC_Os12g12960, LOC_Os12g13140, LOC_Os12g13174, LOC_Os12g13520, LOC_Os12g13610, LOC_Os12g13810, LOC_Os12g13910,
LOC_Os12g14860, LOC_Os12g15540, LOC_Os12g15590, LOC_Os12g15600, LOC_Os12g15640, LOC_Os12g16000, LOC_Os12g16240, LOC_Os12g16550, LOC_Os12g17680, LOC_Os12g18110, LOC_Os12g18540, LOC_Os12g18550, LOC_Os12g18660, LOC_Os12g18670, LOC_Os12g19100, LOC_Os12g19230, LOC_Os12g20440, LOC_Os12g21570, LOC_Os12g21710, LOC_Os12g21910, LOC_Os12g21950, LOC_Os12g22050, LOC_Os12g22284, LOC_Os12g22780, LOC_Os12g23150,
LOC_Os12g23480, LOC_Os12g24130, LOC_Os12g24550, LOC_Os12g24960, LOC_Os12g25090, LOC_Os12g25120, LOC_Os12g25680, LOC_Os12g25870, LOC_Os12g26170, LOC_Os12g26370, LOC_Os12g27110, LOC_Os12g27520, LOC_Os12g27860, LOC_Os12g27994, LOC_Os12g28260, LOC_Os12g28630, LOC_Os12g28720, LOC_Os12g29550, LOC_Os12g30060, LOC_Os12g30160, LOC_Os12g30180, LOC_Os12g30580, LOC_Os12g30600, LOC_Os12g30740, LOC_Os12g30960,
LOC_Os12g31060, LOC_Os12g31320, LOC_Os12g31370, LOC_Os12g31880, LOC_Os12g32330, LOC_Os12g32420, LOC_Os12g32499, LOC_Os12g32560, LOC_Os12g32610, LOC_Os12g32650, LOC_Os12g32800, LOC_Os12g32810, LOC_Os12g34500, LOC_Os12g35010, LOC_Os12g35020, LOC_Os12g35270, LOC_Os12g35280, LOC_Os12g35360, LOC_Os12g35680, LOC_Os12g35890, LOC_Os12g36000, LOC_Os12g36520, LOC_Os12g36640, LOC_Os12g36730, LOC_Os12g36760,
LOC_Os12g36890, LOC_Os12g37360, LOC_Os12g37580, LOC_Os12g37830, LOC_Os12g37960, LOC_Os12g37990, LOC_Os12g38000, LOC_Os12g38100, LOC_Os12g38170, LOC_Os12g38420, LOC_Os12g38430, LOC_Os12g38550, LOC_Os12g38600, LOC_Os12g38610, LOC_Os12g38780, LOC_Os12g38880, LOC_Os12g38890, LOC_Os12g38950, LOC_Os12g39080, LOC_Os12g39320, LOC_Os12g39700, LOC_Os12g39810, LOC_Os12g39820, LOC_Os12g39890, LOC_Os12g39960,
LOC_Os12g40260, LOC_Os12g40380, LOC_Os12g40450, LOC_Os12g40500, LOC_Os12g40780, LOC_Os12g41190, LOC_Os12g41320, LOC_Os12g41620, LOC_Os12g41840, LOC_Os12g41850, LOC_Os12g41956, LOC_Os12g42020, LOC_Os12g42200, LOC_Os12g42260, LOC_Os12g42310, LOC_Os12g42530, LOC_Os12g42590, LOC_Os12g42750, LOC_Os12g42940, LOC_Os12g43680, LOC_Os12g43730, LOC_Os12g43790, LOC_Os12g44000, LOC_Os12g44180, LOC_Os12g44370,
NAP1;1, NINJA1, PP2C53, PP2C68, RPL7A-1

Regulon: LOC_Os12g13170 targets
